L-tryptophan biosynthesis in Hyphomonas hirschiana VP5

Class: Amino-acid biosynthesis. Proteins placed by automatic annotation (unreviewed entries).

Sub-pathway: L-tryptophan from chorismate
Step 1 of 5: anthranilate synthase (EC 4.1.3.27). Genes: trpE (HHI_07587, A0A059FXC9)
  chorismate + L-glutamine = anthranilate + pyruvate + L-glutamate + H(+) [RHEA:21732]
Step 2 of 5: anthranilate phosphoribosyltransferase (EC 2.4.2.18). Genes: trpD (HHI_07597, A0A059FWN0)
  N-(5-phospho-beta-D-ribosyl)anthranilate + diphosphate = 5-phospho-alpha-D-ribose 1-diphosphate + anthranilate [RHEA:11768]
Step 3 of 5: phosphoribosylanthranilate isomerase (EC 5.3.1.24). Genes: trpF (HHI_08018, A0A059FVJ4)
  N-(5-phospho-beta-D-ribosyl)anthranilate = 1-(2-carboxyphenylamino)-1-deoxy-D-ribulose 5-phosphate [RHEA:21540]
Step 4 of 5: indole-3-glycerol-phosphate synthase (EC 4.1.1.48). Genes: trpC (HHI_07602, A0A059FX86)
  1-(2-carboxyphenylamino)-1-deoxy-D-ribulose 5-phosphate + H(+) = (1S,2R)-1-C-(indol-3-yl)glycerol 3-phosphate + CO2 + H2O [RHEA:23476]
Step 5 of 5: tryptophan synthase (EC 4.2.1.20). Genes: trpB (HHI_08013, A0A059FVL4), trpA (HHI_08003, A0A059FVT2)
  (1S,2R)-1-C-(indol-3-yl)glycerol 3-phosphate + L-serine = D-glyceraldehyde 3-phosphate + L-tryptophan + H2O [RHEA:10532]
